A KEGG organism pathway
Organism: Arachnia rubra (Prokaryotes > Bacteria > Actinomycetota > Arachnia)
Genes are placed on KEGG's reference pathway by orthology. The organism may not use every step.

## Reactions
- 2-Oxo-3-hydroxy-4-phosphobutanoate <=> O-Phospho-4-hydroxy-L-threonine. O-Phospho-4-hydroxy-L-threonine + 2-Oxoglutarate <=> 2-Oxo-3-hydroxy-4-phosphobutanoate + L-Glutamate (R05085, EC 2.6.1.52). Catalysed by phosphoserine aminotransferase: J5A65_11145.
- Pyridoxine phosphate => Pyridoxal phosphate. Pyridoxine phosphate + Oxygen <=> Hydrogen peroxide + Pyridoxal phosphate (R00278, EC 1.4.3.5). Catalysed by pyridoxamine 5'-phosphate oxidase: pdxH (J5A65_10080).
- O-Phospho-4-hydroxy-L-threonine => 4-Hydroxy-L-threonine. O-Phospho-4-hydroxy-L-threonine + H2O <=> 4-Hydroxy-L-threonine + Orthophosphate (R05086, EC 4.2.3.1). Catalysed by threonine synthase: J5A65_13140.
- Pyridoxal => Pyridoxal phosphate. ATP + Pyridoxal <=> ADP + Pyridoxal phosphate (R00174, EC 2.7.1.35). Catalysed by pyridoxine kinase: pdxY (J5A65_07545).
- Pyridoxine <=> Pyridoxal. Pyridoxine + Oxygen <=> Pyridoxal + Hydrogen peroxide (R01711, EC 1.4.3.5). Catalysed by pyridoxamine 5'-phosphate oxidase: pdxH.
- Pyridoxine => Pyridoxine phosphate. ATP + Pyridoxine <=> ADP + Pyridoxine phosphate (R01909, EC 2.7.1.35). Catalysed by pyridoxine kinase: pdxY.
- Pyridoxamine phosphate => Pyridoxal phosphate. Pyridoxamine phosphate + H2O + Oxygen <=> Pyridoxal phosphate + Ammonia + Hydrogen peroxide (R00277, EC 1.4.3.5). Catalysed by pyridoxamine 5'-phosphate oxidase: pdxH.
- Pyridoxamine <=> Pyridoxal. Pyridoxamine + H2O + Oxygen <=> Pyridoxal + Ammonia + Hydrogen peroxide (R01710, EC 1.4.3.5). Catalysed by pyridoxamine 5'-phosphate oxidase: pdxH.
- Pyridoxamine => Pyridoxamine phosphate. ATP + Pyridoxamine <=> ADP + Pyridoxamine phosphate (R02493, EC 2.7.1.35). Catalysed by pyridoxine kinase: pdxY.

This pathway is Vitamin B6 metabolism - Arachnia rubra.
KEGG pathway arub00750
Class: Metabolism > Metabolism of cofactors and vitamins
